# Coenzyme metabolism > phylloquinone biosynthesis > salvage phytyl-diphosphate biosynthesis > phytyl-phosphate kinase (VTE6)

Organism: Beta vulgaris subsp. vulgaris
Source: MapMan bin assignment (MapMan store resource 534)

Genes assigned to this bin (1):
- bv4_085010_tepo

Identifier: 7.14.1.1
Parent bin: Coenzyme metabolism > phylloquinone biosynthesis > salvage phytyl-diphosphate biosynthesis
